Organism: Thermomonospora echinospora. Proteins placed by automatic annotation (unreviewed entries).

Sub-pathway: isopentenyl diphosphate from 1-deoxy-D-xylulose 5-phosphate
Step 1 of 6: 1-deoxy-D-xylulose-5-phosphate reductoisomerase (EC 1.1.1.267). Genes: dxr (SAMN04489712_107301, A0A1H6BP60)
  2-C-methyl-D-erythritol 4-phosphate + NADP(+) = 1-deoxy-D-xylulose 5-phosphate + NADPH + H(+) [RHEA:13717]
Step 2 of 6: 2-C-methyl-D-erythritol 4-phosphate cytidylyltransferase (EC 2.7.7.60). Genes: ispD (SAMN04489712_12759, A0A1H6DZZ1)
  2-C-methyl-D-erythritol 4-phosphate + CTP + H(+) = 4-CDP-2-C-methyl-D-erythritol + diphosphate [RHEA:13429]
Step 3 of 6: 4-(cytidine 5'-diphospho)-2-C-methyl-D-erythritol kinase (EC 2.7.1.148). Genes: ispE (SAMN04489712_105410, A0A1H6AEQ3)
  4-CDP-2-C-methyl-D-erythritol + ATP = 4-CDP-2-C-methyl-D-erythritol 2-phosphate + ADP + H(+) [RHEA:18437]
Step 4 of 6: 2-C-methyl-D-erythritol 2,4-cyclodiphosphate synthase (EC 4.6.1.12). Genes: ispF (SAMN04489712_11874, A0A1H6DKU4)
  4-CDP-2-C-methyl-D-erythritol 2-phosphate = 2-C-methyl-D-erythritol 2,4-cyclic diphosphate + CMP [RHEA:23864]
Step 5 of 6: (E)-4-hydroxy-3-methylbut-2-enyl-diphosphate synthase (flavodoxin) (EC 1.17.7.3). Genes: ispG (SAMN04489712_107299, A0A1H6BQJ9)
  (2E)-4-hydroxy-3-methylbut-2-enyl diphosphate + oxidized [flavodoxin] + H2O + 2 H(+) = 2-C-methyl-D-erythritol 2,4-cyclic diphosphate + reduced [flavodoxin] [RHEA:43604]
Step 6 of 6: 4-hydroxy-3-methylbut-2-enyl diphosphate reductase (EC 1.17.7.4). Genes: ispH (SAMN04489712_105235, A0A1H6A728)
  isopentenyl diphosphate + 2 oxidized [2Fe-2S]-[ferredoxin] + H2O = (2E)-4-hydroxy-3-methylbut-2-enyl diphosphate + 2 reduced [2Fe-2S]-[ferredoxin] + 2 H(+) [RHEA:24488]
  dimethylallyl diphosphate + 2 oxidized [2Fe-2S]-[ferredoxin] + H2O = (2E)-4-hydroxy-3-methylbut-2-enyl diphosphate + 2 reduced [2Fe-2S]-[ferredoxin] + 2 H(+) [RHEA:24825]
Step 6 of 6: 4-hydroxy-3-methylbut-2-enyl diphosphate reductase (EC 1.17.7.4). Genes: ispH (SAMN04489712_10559, A0A1H5ZWU8)
  dimethylallyl diphosphate + 2 oxidized [2Fe-2S]-[ferredoxin] + H2O = (2E)-4-hydroxy-3-methylbut-2-enyl diphosphate + 2 reduced [2Fe-2S]-[ferredoxin] + 2 H(+) [RHEA:24825]
  isopentenyl diphosphate + 2 oxidized [2Fe-2S]-[ferredoxin] + H2O = (2E)-4-hydroxy-3-methylbut-2-enyl diphosphate + 2 reduced [2Fe-2S]-[ferredoxin] + 2 H(+) [RHEA:24488]

Pathway: isopentenyl diphosphate biosynthesis via DXP pathway (isoprenoid biosynthesis) in Thermomonospora echinospora.
